A KEGG organism pathway
Organism: Staphylococcus kloosii (Prokaryotes > Bacteria > Bacilli > Staphylococcus)
The steps and any description are KEGG's general ones. This genome's genes are matched to them by orthology.

## Reactions
5-Oxoproline => L-Glutamate. ATP + 5-Oxoproline + 2 H2O <=> ADP + Orthophosphate + L-Glutamate (R00251, EC 3.5.2.9). Catalysed by 5-oxoprolinase (ATP-hydrolysing) subunit A: C7J89_07875.
NADPH + Glutathione disulfide => NADP+ + Glutathione. 2 Glutathione + NADP+ <=> Glutathione disulfide + NADPH + H+ (R00115, EC 1.8.1.7). Catalysed by glutathione reductase (NADPH): C7J89_02045.
Glutathione => Glutathione disulfide. Hydrogen peroxide + 2 Glutathione <=> Glutathione disulfide + 2 H2O (R00274, EC 1.11.1.9). Catalysed by glutathione peroxidase: C7J89_02050, C7J89_09260.
Glutathione => Cys-Gly + L-Glutamate. Glutathione + H2O <=> Cys-Gly + L-Glutamate (R00494, EC 3.4.19.13). Catalysed by gamma-glutamyltranspeptidase / glutathione hydrolase: C7J89_00760, ggt (C7J89_01840).
Cys-Gly => Glycine + L-Cysteine. Cys-Gly + H2O <=> L-Cysteine + Glycine (R00899, EC 3.4.11.1). Catalysed by leucyl aminopeptidase: C7J89_11240.
Glutathione + L-Amino acid => (5-L-Glutamyl)-L-amino acid + Cys-Gly. Glutathione + L-Amino acid <=> Cys-Gly + (5-L-Glutamyl)-L-amino acid (R01262, EC 2.3.2.2). Catalysed by gamma-glutamyltranspeptidase / glutathione hydrolase: C7J89_00760, ggt.
R-S-Glutathione => R-S-Cysteinylglycine + L-Glutamate. R-S-Glutathione + H2O <=> R-S-Cysteinylglycine + L-Glutamate (R03916, EC 2.3.2.2). Catalysed by gamma-glutamyltranspeptidase / glutathione hydrolase: C7J89_00760, ggt.
R-S-Cysteinylglycine => S-Substituted L-cysteine + Glycine. R-S-Cysteinylglycine + H2O <=> S-Substituted L-cysteine + Glycine (R04951, EC 3.4.11.1). Catalysed by leucyl aminopeptidase: C7J89_11240.
NADP+ => NADPH. Isocitrate + NADP+ <=> 2-Oxoglutarate + CO2 + NADPH + H+ (R00267, EC 1.1.1.42). Catalysed by isocitrate dehydrogenase: C7J89_07455.
NADP+ => NADPH. 6-Phospho-D-gluconate + NADP+ <=> D-Ribulose 5-phosphate + CO2 + NADPH + H+ (R01528, EC 1.1.1.44). Catalysed by 6-phosphogluconate dehydrogenase: C7J89_08320.
NADP+ => NADPH. beta-D-Glucose 6-phosphate + NADP+ <=> D-Glucono-1,5-lactone 6-phosphate + NADPH + H+ (R02736, EC 1.1.1.363, 1.1.1.49). Catalysed by glucose-6-phosphate 1-dehydrogenase: C7J89_08340.

This pathway is Glutathione metabolism - Staphylococcus kloosii.
KEGG pathway skl00480
Class: Metabolism > Metabolism of other amino acids
